Integrated stress response (ISR) signaling pathway - Neurospora crassa
KEGG pathway ncr04156
Organism: Neurospora crassa (Eukaryotes > Fungi > Ascomycetes > Sordariomycetes)
Genes are placed on KEGG's reference pathway by orthology. The organism may not use every step.
Class: Cellular Processes > Cell growth and death

[Genes]
grp78 (NCU03982): glucose regulated protein 78 [K09490; EC 5.6.1.10]
cpc-3 (NCU01187): cross pathway control-3 [K16196; EC 2.7.11.1]
atg-8 (NCU01545): autophagy protein 8 [K08341]
hsp80 (NCU04142): heat shock protein 80 [K04079]
NCU16329: hypothetical protein [K22758]
NCU01041: mitochondrial metalloendopeptidase OMA1 [K23010; EC 3.4.24.-]
NCU01148: methyltransferase [K23010; EC 3.4.24.-]
NCU05261: ATP-dependent protease La [K08675; EC 3.4.21.53]
NCU08277: eukaryotic translation initiation factor 2 alpha subunit [K03237]
NCU04640: eukaryotic translation initiation factor 2 beta subunit [K03238]
NCU02810: eukaryotic translation initiation factor 2 gamma subunit [K03242]
NCU04344: translation initiation factor eIF-2B alpha subunit [K03239]
NCU08952: translation regulator GCD7 [K03754]
NCU03548: hypothetical protein [K03241]
NCU01468: translation initiation factor eIF-2B subunit delta [K03680]
NCU02414: translation initiation factor eif-2b epsilon subunit [K03240]
NCU16201: tRNA-Met [K14230]
NCU16216: tRNA-Met [K14230]
NCU16217: tRNA-Met [K14230]
NCU16221: tRNA-Met [K14230]
NCU16225: tRNA-Met [K14230]
pph-3 (NCU00043): protein phosphatase-3 [K06269; EC 3.1.3.16]
pzl-1 (NCU07489): phosphatase-Z-like-1 [K06269; EC 3.1.3.16]
hsp70-5 (NCU08693): heat shock protein 70-5 [K04043]
hsp60 (NCU01589): heat shock protein 60 [K04077; EC 5.6.1.7]
NCU05608: phosphatidylinositol 3-kinase tor2 [K07203; EC 2.7.11.1]
NCU00621: TORC1 growth control complex subunit Kog1 [K07204]
NCU04281: WD-repeat protein pop3 [K08266]
NCU02531: hypothetical protein [K11137]
NCU00345: hypothetical protein [K20403]
NCU02737: cation transporter ChaC [K07232; EC 4.3.2.7]
